Phenylacetate degradation in Corynebacterium cystitidis DSM 20524

Class: Aromatic compound metabolism. Proteins placed by automatic annotation (unreviewed entries).

Member: phenylacetate--CoA ligase (EC 6.2.1.30). Genes: SAMN05661109_01497 (A0A1H9TNS3)
  2-phenylacetate + ATP + CoA = phenylacetyl-CoA + AMP + diphosphate [RHEA:20956]
